Organism: Petrotoga halophila DSM 16923. Proteins placed by automatic annotation (unreviewed entries).

Sub-pathway: D-alanine from L-alanine
Step 1 of 1: alanine racemase (EC 5.1.1.1). Genes: AA81_09900 (A0A2S5EFP0)
  L-alanine = D-alanine [RHEA:20249]

Pathway: D-alanine biosynthesis (amino-acid biosynthesis) in Petrotoga halophila DSM 16923.
